Clusters of the STRING functional association network
Organism: Daphnia magna

Reverse transcriptase, RNase H-like domain, and Reverse transcriptase/retrotransposon-derived protein, RNase H-like domain: APZ42_010549, APZ42_010272, APZ42_009236, APZ42_008379, APZ42_008299, APZ42_007093, APZ42_009712, APZ42_006166, APZ42_005124, APZ42_003672, APZ42_010351, APZ42_009384, APZ42_009303, APZ42_009151, APZ42_007808, APZ42_013861, APZ42_010666, APZ42_010139, APZ42_009743, APZ42_009738, APZ42_009563, APZ42_009484, APZ42_009476, APZ42_009439, APZ42_009381, APZ42_009292, APZ42_009291, APZ42_009282, APZ42_008643, APZ42_008601, APZ42_008579, APZ42_008528, APZ42_008413, APZ42_008344, APZ42_006497, APZ42_005425, APZ42_005072, APZ42_004777, APZ42_004450, APZ42_003874, APZ42_002122, APZ42_001185, APZ42_000891, APZ42_000683, APZ42_000258, APZ42_033808, APZ42_033650, APZ42_031193, APZ42_025379, APZ42_025264, APZ42_025100, APZ42_024984
Reverse transcriptase, RNase H-like domain, and Reverse transcriptase/retrotransposon-derived protein, RNase H-like domain: APZ42_010549, APZ42_010272, APZ42_009236, APZ42_008379, APZ42_008299, APZ42_009712, APZ42_005124, APZ42_003672, APZ42_010351, APZ42_009384, APZ42_009303, APZ42_009151, APZ42_007808, APZ42_010139, APZ42_009738, APZ42_009563, APZ42_009484, APZ42_009476, APZ42_009381, APZ42_009282, APZ42_008579, APZ42_008413, APZ42_008344, APZ42_005072, APZ42_004777, APZ42_003874, APZ42_002122, APZ42_001185, APZ42_000891, APZ42_000683, APZ42_000258, APZ42_033808, APZ42_033650, APZ42_031193, APZ42_025379, APZ42_025264, APZ42_025100, APZ42_024984
Reverse transcriptase, RNase H-like domain, and Reverse transcriptase/retrotransposon-derived protein, RNase H-like domain: APZ42_010549, APZ42_008299, APZ42_009712, APZ42_005124, APZ42_003672, APZ42_010351, APZ42_007808, APZ42_010139, APZ42_009563, APZ42_009476, APZ42_009381, APZ42_009282, APZ42_008579, APZ42_008413, APZ42_008344, APZ42_005072, APZ42_004777, APZ42_003874, APZ42_002122, APZ42_001185, APZ42_000891, APZ42_000683, APZ42_000258, APZ42_033808, APZ42_033650, APZ42_031193, APZ42_025379, APZ42_025264, APZ42_025100, APZ42_024984
Reverse transcriptase, RNase H-like domain, and Reverse transcriptase/retrotransposon-derived protein, RNase H-like domain: APZ42_010549, APZ42_009712, APZ42_005124, APZ42_003672, APZ42_010139, APZ42_009476, APZ42_009381, APZ42_008579, APZ42_008413, APZ42_008344, APZ42_004777, APZ42_002122, APZ42_001185, APZ42_000891, APZ42_000683, APZ42_000258, APZ42_033650, APZ42_031193, APZ42_025379, APZ42_025264, APZ42_025100
Mostly uncharacterized, incl. Retroviral aspartyl protease, and Zinc-binding in reverse transcriptase: APZ42_003672, APZ42_010139, APZ42_009476, APZ42_008579, APZ42_008344, APZ42_004777, APZ42_002122, APZ42_033650, APZ42_031193, APZ42_025264, APZ42_025100
Zinc-binding in reverse transcriptase, and Reverse transcriptase, RNase H-like domain: APZ42_010139, APZ42_008579, APZ42_008344, APZ42_033650, APZ42_031193, APZ42_025264
RHO GTPases Activate WASPs and WAVEs: APZ42_010901, APZ42_014982, APZ42_011508, EOG090X05RK, EOG090X0ON0, EOG090X0FA0, APZ42_012710, APZ42_019129, APZ42_019000, APZ42_014771, APZ42_012703, APZ42_007357, APZ42_005593, APZ42_034100, APZ42_032821, APZ42_029678, APZ42_022704, APZ42_018048, APZ42_016357
Retroviral aspartyl protease, and Reverse transcriptase/retrotransposon-derived protein, RNase H-like domain: APZ42_003672, APZ42_009476, APZ42_004777, APZ42_002122, APZ42_025100
Arp2/3 protein complex, and Actin, conserved site: APZ42_014982, APZ42_011508, EOG090X05RK, EOG090X0FA0, APZ42_012710, APZ42_012703, APZ42_007357, APZ42_005593, APZ42_032821, APZ42_022704, APZ42_016357
Reverse transcriptase/retrotransposon-derived protein, RNase H-like domain, and Reverse transcriptase, RNase H-like domain: APZ42_005124, APZ42_009381, APZ42_001185, APZ42_000891, APZ42_000683, APZ42_000258, APZ42_025379
Reverse transcriptase, RNase H-like domain, and Reverse transcriptase/retrotransposon-derived protein, RNase H-like domain: APZ42_008299, APZ42_007808, APZ42_009563, APZ42_005072, APZ42_024984
Ribonuclease H domain, and Reverse transcriptase, RNase H-like domain: APZ42_008379, APZ42_009384, APZ42_009303, APZ42_009151, APZ42_009738
Arp2/3 protein complex: APZ42_014982, EOG090X05RK, EOG090X0FA0, APZ42_012710, APZ42_022704, APZ42_016357
Reverse transcriptase/retrotransposon-derived protein, RNase H-like domain, and Reverse transcriptase, RNase H-like domain: APZ42_007093, APZ42_013861, APZ42_010666, APZ42_009439, APZ42_009292, APZ42_009291, APZ42_008643, APZ42_008601, APZ42_008528, APZ42_006497, APZ42_005425, APZ42_004450
Reverse transcriptase/retrotransposon-derived protein, RNase H-like domain, and Reverse transcriptase, RNase H-like domain: APZ42_013861, APZ42_010666, APZ42_009439, APZ42_008643, APZ42_006497, APZ42_005425
Mixed, incl. H2C2 zinc finger, and Integrase zinc-binding domain: APZ42_025940, APZ42_010968, APZ42_009930, APZ42_006799, APZ42_004360, APZ42_001980, APZ42_031555
DDE transposase sub-family, and DDE transposase retroviral integrase sub-family: APZ42_003171, APZ42_002545, APZ42_002110, APZ42_002016, APZ42_001587
Dedicator of cytokinesis, and pre-snoRNP complex: APZ42_025360, APZ42_027287, APZ42_001573, APZ42_010154, APZ42_014693, APZ42_014002, APZ42_001575, APZ42_001574, APZ42_001572, APZ42_028913, APZ42_028531, APZ42_023683
Dedicator of cytokinesis: APZ42_001573, APZ42_014693, APZ42_001575, APZ42_001572, APZ42_023683
SCAR complex: APZ42_010901, EOG090X0ON0, APZ42_019129, APZ42_034100, APZ42_029678
Mixed, incl. Gamma-tubulin complex, and Cobalamin binding: APZ42_026191, APZ42_022188, APZ42_014883, EOG090X0C3Y, EOG090X0DX7, APZ42_028812, APZ42_014064, APZ42_012386, APZ42_021050, APZ42_021500, APZ42_028785, APZ42_017676, APZ42_012008, APZ42_013399, APZ42_012846, APZ42_012480, APZ42_012251, APZ42_011176, APZ42_011141, APZ42_002464, APZ42_002157, APZ42_001721, APZ42_033882, APZ42_032610, APZ42_029717, APZ42_027429, APZ42_022394, APZ42_022463, APZ42_022734, APZ42_021266, APZ42_019176, APZ42_019002, APZ42_016880, APZ42_016632, APZ42_016444
Gamma-tubulin complex, and Calmodulin-regulated spectrin-associated protein: EOG090X0DX7, APZ42_028812, APZ42_014064, APZ42_012386, APZ42_012480, APZ42_012251, APZ42_002464, APZ42_001721, APZ42_032610, APZ42_029717, APZ42_027429, APZ42_022734, APZ42_021266, APZ42_019176, APZ42_019002, APZ42_016880, APZ42_016444
Gamma-tubulin complex: APZ42_028812, APZ42_012386, APZ42_012480, APZ42_012251, APZ42_032610, APZ42_029717, APZ42_027429, APZ42_021266, APZ42_019176, APZ42_019002, APZ42_016880
Gamma-tubulin complex component protein, and Gamma-tubulin complex localization: APZ42_012386, APZ42_012480, APZ42_012251, APZ42_021266, APZ42_019176, APZ42_019002
Mixed, incl. Cobalamin binding, and Peptidyl-lysine monomethylation: APZ42_026191, APZ42_022188, EOG090X0C3Y, APZ42_021050, APZ42_021500, APZ42_028785, APZ42_017676, APZ42_012008, APZ42_012846, APZ42_011176, APZ42_011141, APZ42_002157, APZ42_033882, APZ42_022394, APZ42_022463, APZ42_016632
Mixed, incl. Cobalamin binding, and Peptidyl-lysine monomethylation: APZ42_026191, APZ42_022188, EOG090X0C3Y, APZ42_021050, APZ42_021500, APZ42_012846, APZ42_011176, APZ42_002157, APZ42_033882, APZ42_022394, APZ42_016632
Cobalamin metabolic process, and B12 binding domain: APZ42_026191, APZ42_021050, APZ42_021500, APZ42_033882, APZ42_016632
Mixed, incl. Lateral signaling target protein 2, FYVE domain, and 3-5 exonuclease: APZ42_028785, APZ42_017676, APZ42_012008, APZ42_011141, APZ42_022463
Mixed, incl. N-terminal protein amino acid acetylation, and Histone-like transcription factor (CBF/NF-Y) and archaeal histone: APZ42_014455, APZ42_028293, EOG090X0LUS, APZ42_030680, APZ42_029981, EOG090X0ENV, APZ42_020290, APZ42_021853, APZ42_027939, APZ42_032738, APZ42_034455, APZ42_014347, APZ42_028738, APZ42_028241, APZ42_027431, APZ42_025682, APZ42_022990, APZ42_019643, APZ42_019367, EOG090X0ED2
N-terminal protein amino acid acetylation, and ATAC complex: APZ42_014455, APZ42_028293, EOG090X0LUS, EOG090X0ENV, APZ42_020290, APZ42_021853, APZ42_027939, APZ42_032738, APZ42_034455, APZ42_028241, APZ42_027431, APZ42_025682, APZ42_019643, APZ42_019367, EOG090X0ED2
NatA complex, and Nascent polypeptide-associated complex subunit alpha-like, UBA domain: APZ42_014455, APZ42_032738, APZ42_027431, APZ42_025682, EOG090X0ED2
ATAC complex, and Negative cofactor 2 complex: APZ42_028293, EOG090X0LUS, APZ42_020290, APZ42_021853, APZ42_027939, APZ42_028241
Positive regulation of actin nucleation, and Class I myosin, motor domain: APZ42_034171, APZ42_032066, APZ42_009912, APZ42_026856, APZ42_018049
Structural constituent of cuticle, and Chitin-based cuticle development: APZ42_021061, APZ42_019787, APZ42_032571, APZ42_032543, APZ42_032569
Mixed, incl. Regulation of cilium movement, and BEN domain: APZ42_009126, APZ42_005956, APZ42_005664, APZ42_015661, APZ42_013443, APZ42_012944, APZ42_012551, APZ42_010437, APZ42_008799, APZ42_007949, APZ42_001264, APZ42_000733, APZ42_000451, APZ42_032358, APZ42_031276, APZ42_031094, APZ42_027771, APZ42_027614, APZ42_025234, APZ42_025240
Mixed, incl. Regulation of cilium movement, and BEN domain: APZ42_005664, APZ42_015661, APZ42_013443, APZ42_012944, APZ42_012551, APZ42_010437, APZ42_007949, APZ42_000733, APZ42_000451, APZ42_032358, APZ42_031276, APZ42_031094, APZ42_027771, APZ42_027614, APZ42_025240
Uncharacterized: APZ42_015661, APZ42_013443, APZ42_000733, APZ42_000451, APZ42_031276, APZ42_031094, APZ42_027771
Mixed, incl. BEN domain, and Regulation of cilium movement: APZ42_005664, APZ42_012944, APZ42_012551, APZ42_007949, APZ42_032358, APZ42_027614
Mixed, incl. Otopetrin, and Cellulose/chitin-binding protein, N-terminal: APZ42_019769, APZ42_019818, APZ42_018806, APZ42_011509, APZ42_014772, APZ42_019855, APZ42_011523, APZ42_019739, inx-4, APZ42_018791, APZ42_015194, APZ42_021698, APZ42_033132, APZ42_030256, APZ42_030022, APZ42_015557, APZ42_014850, APZ42_015150, APZ42_015196, EOG090X0I2F, inx-7, APZ42_013264, APZ42_011907, APZ42_032065, APZ42_031879, APZ42_031721, APZ42_030959, APZ42_030446, APZ42_029094, APZ42_026050, inx-11, APZ42_024866, APZ42_023835, APZ42_024169, APZ42_023528, APZ42_022080, APZ42_021421, APZ42_021374, APZ42_020572, APZ42_018004, APZ42_016926, APZ42_016308
Mixed, incl. Otopetrin, and PMP-22/EMP/MP20/Claudin superfamily: APZ42_019818, APZ42_014772, APZ42_019855, APZ42_019739, inx-4, APZ42_021698, APZ42_033132, APZ42_030256, APZ42_030022, APZ42_015557, APZ42_015150, APZ42_015196, EOG090X0I2F, inx-7, APZ42_013264, APZ42_011907, APZ42_032065, APZ42_031721, APZ42_030959, APZ42_030446, APZ42_026050, inx-11, APZ42_023835, APZ42_024169, APZ42_023528, APZ42_021374, APZ42_020572, APZ42_018004, APZ42_016926, APZ42_016308
